Organism: Petroclostridium X23, genome GCF_030013905.1 (Clostridia); 13 of 18 orthologous groups of one pathway present.

- Pgi, Glucose-6-phosphate isomerase (COG0166; EC 5.3.1.9): QKW49_RS05900 (WP_282866624.1, 451 aa), QKW49_RS13365 (WP_282863130.1, 424 aa)
  alpha-D-glucose 6-phosphate = beta-D-fructose 6-phosphate
- OxdD, Oxalate decarboxylase/archaeal phosphoglucose isomerase (COG2140; EC 5.3.1.9): QKW49_RS07185 (WP_282866855.1, 111 aa), QKW49_RS22385 (WP_282864857.1, 192 aa)
  alpha-D-glucose 6-phosphate = beta-D-fructose 6-phosphate
- PfkA, 6-phosphofructokinase, ATP- or PPi-dependent (COG0205; EC 2.7.1.11;EC 2.7.1.90): QKW49_RS05780 (WP_282866600.1, 323 aa), QKW49_RS07040 (WP_282866838.1, 323 aa), QKW49_RS13385 (WP_282863135.1, 385 aa), QKW49_RS14295 (WP_282863334.1, 364 aa), QKW49_RS14525 (WP_282863382.1, 423 aa)
  beta-D-fructose 6-phosphate + ATP = beta-D-fructose 1,6-bisphosphate + ADP + H(+); beta-D-fructose 6-phosphate + diphosphate = beta-D-fructose 1,6-bisphosphate + phosphate + H(+)
- RbsK, 6-phosphofructokinase, ribokinase family (COG0524; EC 2.7.1.11): QKW49_RS00225 (WP_282865583.1, 317 aa), QKW49_RS03755 (WP_282866230.1, 366 aa), QKW49_RS05045 (WP_282868065.1, 260 aa), QKW49_RS06015 (WP_282866647.1, 347 aa), QKW49_RS06285 (WP_282866705.1, 323 aa), QKW49_RS09095 (WP_282867234.1, 297 aa), QKW49_RS09425 (WP_282867296.1, 303 aa), QKW49_RS19940 (WP_282864391.1, 304 aa), QKW49_RS20065 (WP_282864416.1, 324 aa), QKW49_RS22580 (WP_282864891.1, 311 aa)
  beta-D-fructose 6-phosphate + ATP = beta-D-fructose 1,6-bisphosphate + ADP + H(+)
- Fba, Fructose bisphosphate aldolase, class II (COG0191; EC 4.1.2.13): QKW49_RS03990 (WP_282866276.1, 284 aa), QKW49_RS07345 (WP_282866885.1, 292 aa), QKW49_RS09395 (WP_282867290.1, 283 aa), QKW49_RS09420 (WP_282867295.1, 281 aa), QKW49_RS13360 (WP_282863127.1, 285 aa), QKW49_RS13370 (WP_282863131.1, 386 aa), QKW49_RS14825 (WP_282863450.1, 296 aa), QKW49_RS17155 (WP_282863884.1, 284 aa), QKW49_RS21860 (WP_282864760.1, 309 aa)
  beta-D-fructose 1,6-bisphosphate = D-glyceraldehyde 3-phosphate + dihydroxyacetone phosphate
- FbaB, Fructose bisphosphate aldolase, class IA (COG1830; EC 4.1.2.13): QKW49_RS15975 (WP_282863661.1, 278 aa)
  beta-D-fructose 1,6-bisphosphate = D-glyceraldehyde 3-phosphate + dihydroxyacetone phosphate
- TpiA, Triosephosphate isomerase (COG0149; EC 5.3.1.1): QKW49_RS08465 (WP_282868095.1, 648 aa), QKW49_RS09065 (WP_282867228.1, 309 aa), QKW49_RS09490 (WP_282867308.1, 254 aa), QKW49_RS13380 (WP_282863133.1, 309 aa), QKW49_RS14895 (WP_282863464.1, 268 aa)
  D-glyceraldehyde 3-phosphate = dihydroxyacetone phosphate
- GapA, Glyceraldehyde-3-phosphate dehydrogenase (COG0057; EC 1.2.1.12): QKW49_RS08470 (WP_282867114.1, 337 aa), QKW49_RS08880 (WP_282867193.1, 417 aa), QKW49_RS09405 (WP_282867292.1, 337 aa)
  D-glyceraldehyde 3-phosphate + phosphate + NAD(+) = (2R)-3-phospho-glyceroyl phosphate + NADH + H(+)
- Pgk, 3-phosphoglycerate kinase (COG0126; EC 2.7.2.3): QKW49_RS08465 (WP_282868095.1, 648 aa), QKW49_RS09410 (WP_282867293.1, 418 aa)
  (2R)-3-phosphoglycerate + ATP = (2R)-3-phospho-glyceroyl phosphate + ADP
- GpmI, Phosphoglycerate mutase, BPG-independent (COG0696; EC 5.4.2.12): QKW49_RS08460 (WP_282867113.1, 510 aa), QKW49_RS10295 (WP_282867453.1, 291 aa)
  (2R)-2-phosphoglycerate = (2R)-3-phosphoglycerate
- ApgM, Phosphoglycerate mutase, BPG-independent, archaeal type (COG3635; EC 5.4.2.12): QKW49_RS12295 (WP_282867844.1, 404 aa)
  (2R)-2-phosphoglycerate = (2R)-3-phosphoglycerate
- Eno, Enolase (COG0148; EC 4.2.1.11): QKW49_RS05075 (WP_282866475.1, 429 aa), QKW49_RS08455 (WP_282867112.1, 439 aa), QKW49_RS19885 (WP_282864382.1, 315 aa), QKW49_RS19890 (WP_282864383.1, 77 aa), QKW49_RS20200 (WP_282864441.1, 425 aa)
  (2R)-2-phosphoglycerate = phosphoenolpyruvate + H2O
- PykF, Pyruvate kinase (COG0469; EC 2.7.1.40): QKW49_RS07035 (WP_282866837.1, 584 aa)
  pyruvate + ATP = phosphoenolpyruvate + ADP + H(+)
Not found in this genome: Glk (COG0837), Hxk (COG5026), Pfk2 (COG4809), Fba1 (COG3588), GpmA (COG0588)

Pathway or system: Glycolysis.
